A pathway in Canis familiaris.

How the pathway is wired:
- PUFA is converted to Free PUFA (catalysed by PLA2)
- Free PUFA is converted to Lipid droplets
- Free PUFA is converted to Oxylipin (catalysed by ALOX5, PTGS2)
- Lipid droplets is converted to Free PUFA
- Oxylipin stimulates SLCO2A1
- SLCO2A1 stimulates HRAS
- HRAS stimulates TP53 [nucleus]
- TP53 [nucleus] -> PTGS2 [nucleus] (transcription/translation)
- TP53 [nucleus] -> CDKN1A [nucleus] (transcription/translation)
- PTGS2 [nucleus] stimulates [Oxylipin biosynthesis]
- CDKN1A [nucleus] stimulates [Cell cycle arrest]

Members (19): HRAS, PLA2G3, PTGS2, CDKN1A, SLCO2A1, ALOX5, TP53, PLA2G2D, PLA2G4A, PLA2G4D, PLA2G4E, PLA2G4F, PLA2G5, PLA2G6, PLA2G7, PLA2G10, PLA2G12A, PLA2G12B, PLA2G1B

Compounds: PUFA (CHEBI:26208), Oxylipin (CHEBI:61121), Free PUFA (CHEBI:26208)

Pathway name: Lipid metabolism in senescent cells
Organism: Canis familiaris. WikiPathways WP5149.
This pathway was inferred from Homo sapiens pathway WP5149.gpml (WP5149_r134714) with a 95.0% conversion rate.
Classified as: cellular senescence pathway; lipid metabolic pathway

Description of the affected lipid metabolism in senecent cells.

Linked pathways: Cell cycle arrest; Oxylipin biosynthesis
Diagram labels: Plasma membrane; SASP Senescence-associated secretory phenotype; Subset PLA2 isozymes; Cytosol
References:
- Wiley CD et al. (2021) The metabolic roots of senescence: mechanisms and opportunities for intervention. Nat Metab. PMID 34663974